Organism: Nitrobacter vulgaris. Proteins placed by automatic annotation (unreviewed entries).

Sub-pathway: sulfite from sulfate
Step 1 of 3: sulfate adenylyltransferase (EC 2.7.7.4); adenylyl-sulfate kinase (EC 2.7.1.25). Genes: cysC (B2M20_16045, A0A1V4HUL0)
  sulfate + ATP + H(+) = adenosine 5'-phosphosulfate + diphosphate [RHEA:18133]
  adenosine 5'-phosphosulfate + ATP = 3'-phosphoadenylyl sulfate + ADP + H(+) [RHEA:24152]

Sub-pathway: hydrogen sulfide from sulfite (NADPH route)
Step 1 of 1: assimilatory sulfite reductase (NADPH) (EC 1.8.1.2). Genes: B2M20_03690 (A0A1V4I1F3), cysI (B2M20_03695, A0A1V4I2K7)
  hydrogen sulfide + 3 NADP(+) + 3 H2O = sulfite + 3 NADPH + 4 H(+) [RHEA:13801]

Pathway: hydrogen sulfide biosynthesis (sulfur metabolism) in Nitrobacter vulgaris.
